nitrate reduction X (dissimilatory, periplasmic) in Hypericibacter adhaerens
Subsystem of Hypericibacter-adhaerens (paromita98/RECONSTRUCTION-OF-GENOME-SCALE-METABOLIC-MODEL), a genome-scale metabolic model of Hypericibacter adhaerens. It holds 11 reactions and 2 genes.

- Glycerol-3-phosphate + Ubiquinone-8 → Glycerone-phosphate + Ubiquinol-8 in the cytosol. sn-glycerol 3-phosphate:ubiquinone-8 oxidoreductase (EC 1.1.5.3), encoded by NZ_CP042582_1_4623263_4621779.
- Glycerol-3-phosphate + Menaquinone 8 → Glycerone-phosphate + Menaquinol 8 in the cytosol. glycerol-3-phosphate dehydrogenase (menaquinone-8) (EC 1.1.5.3), encoded by NZ_CP042582_1_4623263_4621779.
- Glycerol-3-phosphate + 2-Demethylmenaquinone 8 → Glycerone-phosphate + 2-Demethylmenaquinol 8 in the cytosol. anaerobic glycerol-3-phosphate dehydrogenase (EC 1.1.5.3), encoded by NZ_CP042582_1_4623263_4621779.
- 2 Cytochrome c3+ [extracellular space] + Ubiquinol-8 [extracellular space] → 2 H+ [cytosol] + 2 Cytochrome c2+ [extracellular space] + Ubiquinone-8 [extracellular space]. ubiquinol---cytochrome-c reductase (EC 7.1.1.8, 1.10.2.2), encoded by NZ_CP042582_1_1038183_1039370.
- 2 Cytochrome c3+ [cytosol] + Ubiquinol-8 [cytosol] → 2 Cytochrome c2+ [cytosol] + 2 H+ [extracellular space] + Ubiquinone-8 [cytosol]. cytochrome-c reductase (ubiquinol8: 4 protons translocated) (EC 7.1.1.8, 1.10.2.2), encoded by NZ_CP042582_1_1038183_1039370.
- H+ [cytosol] + 2 Cytochrome c3+ [cytosol] + mql7 [cytosol] ⇌ 2 Cytochrome c2+ [cytosol] + 3 H+ [extracellular space] + Menaquinone 7 [cytosol]. cytochrome-c reductase (menaquinol 7: 3 protons) (EC 7.1.1.8, 1.10.2.2), encoded by NZ_CP042582_1_1038183_1039370.
- Glycerol-3-phosphate + Menaquinone 7 → Glycerone-phosphate + mql7 in the cytosol. glycerol-3-phosphate dehydrogenase (menaquinone 7) (EC 1.1.5.3), encoded by NZ_CP042582_1_4623263_4621779.
- Glycerol-3-phosphate + methylmenaquinone 7 → Glycerone-phosphate + methymenaquinol 7 in the cytosol. glycerol-3-phosphate dehydrogenase (methylmenaquinone 7) (EC 1.1.5.3), encoded by NZ_CP042582_1_4623263_4621779.
- Glycerol-3-phosphate + Chinone → Glycerone-phosphate + Quinol in the cytosol. sn-glycerol 3-phosphate:quinone oxidoreductase (EC 1.1.5.3), encoded by NZ_CP042582_1_4623263_4621779.
- 2 Cytochrome c3+ + QH2 → 2 H+ + 2 Cytochrome c2+ + Q in the cytosol. Ubiquinol:ferricytochrome-c oxidoreductase (EC 7.1.1.8, 1.10.2.2), encoded by NZ_CP042582_1_1038183_1039370.
- Glycerol-3-phosphate + Q → Glycerone-phosphate + QH2 in the cytosol. sn-glycerol 3-phosphate:ubiquinone oxidoreductase (EC 1.1.5.3), encoded by NZ_CP042582_1_4623263_4621779.

Genes: NZ_CP042582_1_4623263_4621779, NZ_CP042582_1_1038183_1039370